Organism: Mus musculus (translated from human by orthology)
Evidence: text mining, prediction, high-throughput screens or automatic expansion of pathway diagrams; not curated as such by hand

Text-mined or predicted regulation:
- Transcription factors without a cited paper, each regulates transcription of [this gene product]: Ctcf [ENCODE-proximal, PAZAR, DoRothEA confidence D]; E2f4 [ARACNe-GTEx, PAZAR, DoRothEA confidence D]; Egr1, Ets1, Foxp1, Hnf4a [PAZAR, DoRothEA confidence D]; Gabpa, Six5 [ENCODE-proximal]; Zbtb11 [ReMap, DoRothEA confidence D]

Target: Psmd11
Identifier: Q8BG32
Protein name: 26S proteasome non-ATPase regulatory subunit 11